Heme O biosynthesis in Nocardiopsis dassonvillei subsp. dassonvillei DSM 43111

Class: Porphyrin-containing compound metabolism. Proteins placed by automatic annotation (unreviewed entries).

Sub-pathway: heme O from protoheme
Step 1 of 1: heme o synthase (EC 2.5.1.141). Genes: ctaB (Ndas_2973, D7B0Z8)
  heme b + (2E,6E)-farnesyl diphosphate + H2O = Fe(II)-heme o + diphosphate [RHEA:28070]
